A KEGG organism pathway
Organism: Bacteroides uniformis (Prokaryotes > Bacteria > Bacteroidota > Bacteroides)
Genes are placed on KEGG's reference pathway by orthology. The organism may not use every step.

Genes
* Bun01g_30880: RNA polymerase sigma factor RpoD [K03086]
* Bun01g_04930: RNA polymerase sigma-54 factor [K03092]

The pathway described above: Flagellar assembly - Bacteroides uniformis
KEGG pathway bun02040
Class: Cellular Processes > Cell motility
